Tetrahydrofolate interconversion in Actinomyces glycerinitolerans

Class: One-carbon metabolism. Proteins placed by automatic annotation (unreviewed entries).

Member: glycine hydroxymethyltransferase (EC 2.1.2.1). Genes: glyA (ACGLYG10_0422, A0A1M4RW62)
  (6R)-5,10-methylene-5,6,7,8-tetrahydrofolate + glycine + H2O = (6S)-5,6,7,8-tetrahydrofolate + L-serine [RHEA:15481]
Member: methylenetetrahydrofolate dehydrogenase (NADP(+)) (EC 1.5.1.5); methenyltetrahydrofolate cyclohydrolase (EC 3.5.4.9). Genes: folD (ACGLYG10_0421, A0A1M4RWC2)
  (6R)-5,10-methylene-5,6,7,8-tetrahydrofolate + NADP(+) = (6R)-5,10-methenyltetrahydrofolate + NADPH [RHEA:22812]
  (6R)-5,10-methenyltetrahydrofolate + H2O = (6R)-10-formyltetrahydrofolate + H(+) [RHEA:23700]
